# Cyanoamino acid metabolism - Macrococcus armenti
KEGG pathway mary00460
Organism: Macrococcus armenti (Prokaryotes > Bacteria > Bacilli > Macrococcus)
Genes are placed on KEGG's reference pathway by orthology. The organism may not use every step.
Class: Metabolism > Metabolism of other amino acids

Reactions:
  L-Asparagine => L-Aspartate. L-Asparagine + H2O <=> L-Aspartate + Ammonia (R00485, EC 3.5.1.1). Catalysed by L-asparaginase: LAU42_06040.
  Glycine <=> L-Serine. 5,10-Methylenetetrahydrofolate + Glycine + H2O <=> Tetrahydrofolate + L-Serine (R00945, EC 2.1.2.1). Catalysed by glycine hydroxymethyltransferase: LAU42_10545.
